One subsystem of EMBL GEMs Pseudomonas xinjiangensis NRRL B 51270, a genome-scale metabolic model of Pseudomonas xinjiangensis NRRL B 51270: 10 reactions and 10 genes.
The model file names no subsystems; reactions are grouped by the subsystem or pathway that their identifiers have in BiGG, VMH, KEGG or MetaCyc, so a group may be only a fragment of its pathway.

- S-Adenosyl-L-homocysteine + H2O <=> Adenosine + L-Homocysteine in the cytosol. Adenosylhomocysteinase (EC 3.3.1.1), encoded by WP_093390974.1.
- 5-Methyltetrahydrofolate + L-Homocysteine => H+ + L-Methionine + 5,6,7,8-Tetrahydrofolate in the cytosol. Methionine synthase (EC 2.1.1.13), encoded by WP_093392597.1.
- ATP + H2O + L-Methionine => S-Adenosyl-L-methionine + Phosphate + Diphosphate in the cytosol. Methionine adenosyltransferase (EC 2.5.1.6), encoded by WP_093390981.1.
- H2O + L-Methionine => 2-Oxobutanoate + Ammonium + Methanethiol in the cytosol. Methionine g lyase (EC 4.4.1.11), encoded by WP_093392114.1.
- Hydrogen peroxide + L-Methionine => H2O + L-Methionine Sulfoxide in the cytosol. Methionine oxidation (spontaneous), spontaneous (no gene).
- L-Methionine Sulfoxide + Reduced thioredoxin => H2O + L-Methionine + Oxidized thioredoxin in the cytosol. L-methionine-S-oxide reductase (EC 1.8.4.14), encoded by (WP_093391267.1 and WP_093394503.1) or (WP_093391267.1 and WP_093396741.1).
- Hydrogen peroxide + L-Methionine => H2O + L-methionine-R-sulfoxide in the cytosol. Methionine oxidation 2 (spontaneous), spontaneous (no gene).
- L-methionine-R-sulfoxide + Reduced thioredoxin => H2O + L-Methionine + Oxidized thioredoxin in the cytosol. L-methionine-R-sulfoxide reductase (EC 1.8.4.14), encoded by WP_093392954.1 or (WP_093392954.1 and WP_093394503.1) or (WP_093392954.1 and WP_093396741.1).
- Acetyl-CoA + L-Homoserine <=> CoA + O Acetyl L homoserine in the cytosol. Homoserine O trans acetylase (EC 2.3.1.31), encoded by WP_093395822.1 and WP_093397784.1.
- Hydrogen sulfide + O Acetyl L homoserine => Acetate + H+ + L-Homocysteine in the cytosol. O acetylhomoserine  thiol  lyase (EC 2.5.1.49), no gene assigned.

Genes: WP_093390974.1, WP_093395822.1, WP_093397784.1, WP_093390981.1, WP_093392114.1, WP_093392597.1, WP_093391267.1, WP_093394503.1, WP_093396741.1, WP_093392954.1

Subsystem: Methionine Metabolism